Clusters of the STRING functional association network
Organism: Shigella dysenteriae Sd197

Peptidoglycan turnover, and Transglycosylase SLT domain: ampD, ampE, dniR, ampG, mltE, anmK, ycfO, yfeU, yfhD, mltB, mltA, mltC, yjfG, ampC
Peptidoglycan turnover, and Ami_2: ampD, ampE, ampG, anmK, ycfO, yfeU, yjfG, ampC
Transglycosylase SLT domain, and RlpA-like domain superfamily: dniR, mltE, yfhD, mltB, mltA, mltC
Mixed, incl. GmhA/DiaA, and rRNA 2-O-methylation: yraL, yraM, yraN, yraO, yraP
Mostly uncharacterized, incl. DNA integration, and Cyclase activity: ygiC, ygiB, yqiE, yqiB, icc, yqiA, crp, xerC, yigA, yifL, SDY_3939, cyaA
Mixed, incl. Biofilm formation YgiB, and Nucleoside diphosphate pyrophosphatase: ygiC, ygiB, yqiE, yqiB, yqiA
Mixed, incl. Smr domain, and Met-10+ like-protein: ydaL, mepA, yfcN, yfcB, ygfZ, ygfY, SDY_3186
Mixed, incl. DsrEFH-like, and PUA domain: htrA, yccV, yccW, yccX, yccK, yccA, yheL, yheM, yheN, yheO, fkpA
DsrEFH-like, and Peptidase S1C, Do: htrA, yheL, yheM, yheN, yheO, fkpA
Mixed, incl. PUA domain, and Bax inhibitor 1-related: yccV, yccW, yccX, yccK, yccA
Mixed, incl. Porphyrin and chlorophyll metabolism, and Ubiquinone metabolic process: hemL, yafS, bolA, hemH, hemB, crcB, ybeM, ybeC, yleB, hemA, btuR, yciK, sohB, ynfM, ydhD, cobU, cobS, cobT, erfK, ubiG, hemF, SDY_2785, yfjD, SDY_2791, SDY_2792, ubiH, visC, sufI, SDY_3227, ispB, sspB, sspA, yhcM, bfr, SDY_3499, cysG, hemE, menA, hemN, hemG, yigU, SDY_3906, tatA, yigR, yigP, ubiE, yigN, hemC, hemD, ubiA, ubiC
Mixed, incl. Ubiquinone metabolic process, and TAT protein transport complex: yafS, bolA, yleB, ydhD, ubiG, SDY_2785, yfjD, SDY_2791, SDY_2792, ubiH, visC, sufI, SDY_3227, ispB, sspB, sspA, yhcM, menA, yigU, SDY_3906, tatA, yigR, yigP, ubiE, yigN, ubiA, ubiC
Ubiquinone metabolic process, and TAT protein transport complex: bolA, yleB, ydhD, ubiG, ubiH, visC, sufI, ispB, menA, yigU, SDY_3906, tatA, yigR, yigP, ubiE, yigN, ubiA, ubiC
Ubiquinone metabolic process, and BolA protein: bolA, yleB, ydhD, ubiG, ubiH, visC, ispB, menA, ubiE, ubiA, ubiC
Ubiquinone biosynthesis hydroxylase UbiH/COQ6, and BolA protein: bolA, yleB, ydhD, ubiG, ubiH, visC
TAT protein transport complex, and SCP2 sterol-binding domain: yigU, SDY_3906, tatA, yigR, yigP
Mixed, incl. Ubiquinone binding, and Glutathione S-transferase, C-terminal domain: SDY_2791, SDY_2792, sspB, sspA, yhcM
Porphyrin and chlorophyll metabolism: hemL, hemH, hemB, hemA, btuR, yciK, sohB, cobU, cobS, cobT, erfK, hemF, bfr, SDY_3499, cysG, hemE, hemN, hemG, hemC, hemD
Heme biosynthetic process: hemL, hemH, hemB, hemA, hemF, bfr, SDY_3499, cysG, hemE, hemN, hemG, hemC, hemD
Porphyrin biosynthesis: hemL, hemB, hemA, cysG, hemC, hemD
Cobalamin biosynthesis, and Peptidase S49: btuR, yciK, sohB, cobU, cobS, cobT, erfK
Ribosome: rpsT, rpsB, rplY, rplT, rpmI, infC, rpmF, infA, rplS, rpsP, rpsU, rpsO, rpmA, rplU, rpsI, rplM, rplQ, rpoA, rpsD, rpsK, rpsM, rpmJ, rplO, rpmD, rpsE, rplR, rplF, rpsH, rpsN, rplE, rplX, rplN, rpsQ, rpmC, rplP, rpsC, rplV, rpsS, rplB, rplW, rplD, rplC, rpsJ, tufA, fusA, rpsG, rpsL, rplL, rplJ, rplA, rplK, tufB, rpmE, rpmG, rpmB, rpmH, rpsF, rpsR, rplI
Mostly uncharacterized, incl. Flavodoxin, long chain, and Ferric-uptake regulator: SDY_0621, SDY_0622, fur, fldA, ybfE, ybfF, ynbE, ydbL, SDY_1468, insA-54, insB-50, nlp, yifE
Mostly uncharacterized, incl. Lambda repressor-like, DNA-binding domain superfamily: ynbE, ydbL, SDY_1468, insA-54, insB-50, nlp, yifE
Mixed, incl. Flavodoxin, long chain, and Ferric-uptake regulator: SDY_0621, SDY_0622, fur, fldA, ybfE, ybfF
Mixed, incl. tRNA binding, and RNA 5-end processing: yqgF, yqgE, yggJ, endA, sprT, galP, yhdT, panF, prmA, yhdG, fis, insB-109, insA-115, yiiD, yihZ, rbn, yihX, SDY_3859, SDY_3871, yihK
Mostly uncharacterized, incl. RNA 5-end processing, and Sodium/solute symporter: yqgF, yqgE, yggJ, endA, sprT, galP, yhdT, panF, prmA, yhdG, fis
Mixed, incl. RNA 5-end processing, and Sugar/inositol transporter: yqgF, yqgE, yggJ, endA, sprT, galP
Ribosome: rpsT, rpsB, rplY, rpmF, infA, rplS, rpsP, rpsU, rpsO, rpmA, rplU, rpsI, rplM, rplQ, rpoA, rpsD, rpsK, rpsM, rpmJ, rplO, rpmD, rpsE, rplR, rplF, rpsH, rpsN, rplE, rplX, rplN, rpsQ, rpmC, rplP, rpsC, rplV, rpsS, rplB, rplW, rplD, rplC, rpsJ, fusA, rpsG, rpsL, rplL, rplJ, rplA, rplK, rpmE, rpmG, rpmB, rpmH, rpsF, rpsR, rplI
Mixed, incl. Sodium/solute symporter, and tRNA-dihydrouridine synthase: yhdT, panF, prmA, yhdG, fis
rRNA-binding: rpsB, infA, rpsK, rpsM, rplO, rpmD, rpsE, rplR, rplF, rpsH, rpsN, rplE, rplX, rplN, rpsQ, rpmC, rplP, rpsC, rplV, rpsS, rplB, rplW, rplD, rplC, rpsJ, fusA, rpsG, rpsL, rplL, rplJ, rplA, rplK
Mixed, incl. Virulence factor BrkB, and D-amino acid catabolic process: insB-109, insA-115, yiiD, yihZ, rbn, yihX
rRNA-binding: rpsB, infA, rpsK, rpsM, rplO, rpmD, rpsE, rplR, rplF, rpsH, rpsN, rplE, rplX, rplN, rpsQ, rpmC, rplP, rpsC, rplV, rpsS, rplB, rplW, rplD, rplC, rpsJ, rpsG, rpsL
Mixed, incl. glycyl-tRNA aminoacylation, and Nucleotidyltransferase superfamily: ychJ, rnb, glnE, ygiF, ygiM, cca, SDY_4341, SDY_4342, ysaB, glyQ, glyS, yiaZ
Mixed, incl. Nucleotidyltransferase superfamily, and SEC-C motif: ychJ, rnb, glnE, ygiF, ygiM, cca
Large ribosomal subunit, and rRNA-binding: rplO, rpmD, rpsE, rplR, rplF, rplE, rplN, rplP, rplV, rplB, rplW, rplC
glycyl-tRNA aminoacylation, and Palmitate: SDY_4341, SDY_4342, ysaB, glyQ, glyS
Large ribosomal subunit, and rRNA-binding: rplO, rpmD, rpsE, rplR, rplF, rplE, rplN
Mixed, incl. Glycerophospholipid metabolism, and Menaquinone biosynthesis: priC, ybaM, aefA, pheP, tyrP, yecH, SDY_1872, plsX, insB-75, insA-78, aqpZ, ybjE, glpQ, glpT, glpA, glpB, glpC, menE, menC, menB, yfbB, menD, menF, elaB, elaA, yfiP, yfiQ, pssA, yfiM, ygeD, aas, plsC, ygiH, mtr, glpD, glpE, glpG, glpR, glpF, glpK, yigM, SDY_3917, pldB, yigK, pldA, gpsA, uhpT, uhpC, uhpB, uhpA, priB, psd, dgkA, plsB, yjjA, dnaC, dnaT, yjjB, trpR
Mixed, incl. Glycerophospholipid metabolism, and Major intrinsic protein: SDY_1872, plsX, insB-75, insA-78, aqpZ, ybjE, glpQ, glpT, glpA, glpB, glpC, yfiP, yfiQ, pssA, yfiM, ygeD, aas, plsC, ygiH, glpD, glpE, glpG, glpR, glpF, glpK, yigM, SDY_3917, pldB, yigK, pldA, gpsA, psd, dgkA, plsB
